Cellular respiration > oxidative phosphorylation > alternative NAD(P)H dehydrogenase activities > alternative oxidase (AOx)
Oryza brachyantha, MapMan bin assignment (PLAZA 5.0)

Identifier: 2.4.2.2
Parent bin: Cellular respiration > oxidative phosphorylation > alternative NAD(P)H dehydrogenase activities

Genes assigned to this bin (4):
- LOC102704952 (ubiquinol oxidase 2, mitochondrial-like)
- OB02G36280
- LOC102708516 (ubiquinol oxidase 1b, mitochondrial)
- LOC102708236 (ubiquinol oxidase 1a, mitochondrial)
